MapMan bin: Nucleotide metabolism > purines > ribonucleotide (RN) anabolism > bifunctional 5-aminoimidazole-4-carboxamide RN transformylase and IMP cyclohydrolase
Species: Zostera marina
Database: MapMan bin assignment (PLAZA 5.0)
Identifier: 6.1.1.9
Parent bin: Nucleotide metabolism > purines > ribonucleotide (RN) anabolism

Genes assigned to this bin (1):
- Zosma03g15990
